Organism: Kribbella caucasensis. Proteins placed by automatic annotation (unreviewed entries).

Sub-pathway: chorismate from D-erythrose 4-phosphate and phosphoenolpyruvate
Step 1 of 7: 3-deoxy-7-phosphoheptulonate synthase (EC 2.5.1.54). Genes: EV643_13247 (A0A4R6JD86), EV643_10511 (A0A4R6KG75)
  D-erythrose 4-phosphate + phosphoenolpyruvate + H2O = 7-phospho-2-dehydro-3-deoxy-D-arabino-heptonate + phosphate [RHEA:14717]
Step 2 of 7: 3-dehydroquinate synthase (EC 4.2.3.4). Genes: aroB (EV643_107202, A0A4R6KIR6)
  7-phospho-2-dehydro-3-deoxy-D-arabino-heptonate = 3-dehydroquinate + phosphate [RHEA:21968]
Step 3 of 7: 3-dehydroquinate dehydratase (EC 4.2.1.10). Genes: aroQ (EV643_107203, A0A4R6KHG3)
  3-dehydroquinate = 3-dehydroshikimate + H2O [RHEA:21096]
Step 5 of 7: shikimate kinase (EC 2.7.1.71). Genes: aroK (EV643_107201, A0A4R6KDY7)
  shikimate + ATP = 3-phosphoshikimate + ADP + H(+) [RHEA:13121]
Step 6 of 7: 3-phosphoshikimate 1-carboxyvinyltransferase (EC 2.5.1.19). Genes: aroA (EV643_10293, A0A4R6KMU7)
  3-phosphoshikimate + phosphoenolpyruvate = 5-O-(1-carboxyvinyl)-3-phosphoshikimate + phosphate [RHEA:21256]
Step 7 of 7: chorismate synthase (EC 4.2.3.5). Genes: aroC (EV643_107200, A0A4R6KDL6)
  5-O-(1-carboxyvinyl)-3-phosphoshikimate = chorismate + phosphate [RHEA:21020]

Pathway: chorismate biosynthesis (metabolic intermediate biosynthesis) in Kribbella caucasensis.
